MapMan bin: Cell cycle organisation > cytokinesis > phragmoplast microtubule organization > Kinesin-12-regulating protein kinase (TIO)
Species: Oryza sativa ssp. indica
Database: MapMan bin assignment (PLAZA 5.0)
Identifier: 13.4.3.2
Parent bin: Cell cycle organisation > cytokinesis > phragmoplast microtubule organization

Genes assigned to this bin (1):
- OsR498G1221451200.01
